Vitamin K Metabolism (SMP0063591, PW064566)

Organism: Mus musculus
Category: Metabolite Pathway / Metabolic
Propagated by homology from PW000047

Description
Vitamin K describes a group of lipophilic, hydrophobic vitamins that exist naturally in two forms (and synthetically in three others): vitamin K1, which is found in plants, and vitamin K2, which is synthesized by bacteria. Vitamin K is an important dietary component because it is necessary as a cofacter in the activation of vitamin K dependent proteins. Metabolism of vitamin K occurs mainly in the liver. In the first step, vitamin K is reduced to its quinone form by a quinone reductase such as NAD(P)H dehydrogenase. Reduced vitamin K is the form required to convert vitamin K dependent protein precursors to their active states. It acts as a cofactor to the integral membrane enzyme vitamin K-dependent gamma-carboxylase (along with water and carbon dioxide as co-substrates), which carboxylates glutamyl residues to gamma-carboxy-glutamic acid residues on certain proteins, activating them. Each converted glutamyl residue produces a molecule of vitamin K epoxide, and certain proteins may have more than one residue requiring carboxylation. To complete the cycle, the vitamin K epoxide is returned to vitamin K via the vitamin K epoxide reductase enzyme, also an integral membrane protein. The vitamin K dependent proteins include a number of important coagulation factors, such as prothrombin. Thus, warfarin and other coumarin drugs act as anticoagulants by blocking vitamin K epoxide reductase.

Reactions
1. Transport: Unknown [Endoplasmic Reticulum] => Unknown [Extracellular Space]
2. Vitamin K1 + NADPH => Reduced Vitamin K (phylloquinone) + NADP; enzyme: NAD(P)H dehydrogenase [quinone] 1; EC 1.6.5.2
3. Unknown + Carbon dioxide + Reduced Vitamin K (phylloquinone) + Oxygen => Vitamin K1 2,3-epoxide + Unknown + Water; enzyme: Vitamin K-dependent gamma-carboxylase (Ggcx); EC 4.1.1.90; in Endoplasmic Reticulum
4. Oxidized dithiothreitol + Vitamin K1 => Vitamin K1 2,3-epoxide + 1,4-Dithiothreitol; enzyme: Vitamin K epoxide reductase complex subunit 1-like protein 1 (Vkorc1l1); EC 1.1.4.1; in Endoplasmic Reticulum

Proteins
Vitamin K-dependent gamma-carboxylase (Ggcx, Q9QYC7); Vitamin K epoxide reductase complex subunit 1-like protein 1 (Vkorc1l1, Q6TEK5)

Metabolites
1,4-Dithiothreitol; Carbon dioxide; NADP; NADPH; Oxidized dithiothreitol; Oxygen; Reduced Vitamin K (phylloquinone); Vitamin K1; Vitamin K1 2,3-epoxide; Water

References
PMID 16102054, PMID 20116943, PMID 7704040, PMID 7527260, PMID 21183079, PMID 16141072, PMID 15489334, PMID 19492146